Glyoxylate and dicarboxylate metabolism in Bipolaris sorokiniana
Subsystem of Bipolaris sorokiniana CarveFungi after stoichiometry correction (JorgeAEP/JorgeEspejel_MasterThesis), a genome-scale metabolic model of Bipolaris sorokiniana. It holds 5 reactions and 5 genes.
The model file names no subsystems; reactions are grouped by the subsystem or pathway that their identifiers have in BiGG, VMH, KEGG or MetaCyc, so a group may be only a fragment of its pathway.

reaction | equation | compartment | EC | gene rule | PMID
glycolate:NADP+ oxidoreductase (1.1.1.79) | glyoxylate + H+ + NADPH(4-) => glycolate(1-) + NADP(3-) | cytosol | 1.1.1.79 | XP_007694268.1 | -
hydrogen-peroxide:hydrogen-peroxide oxidoreductase (1.11.1.6|1.11.1.21) | 2 hydrogen peroxide => 2 water + dioxygen | cytosol | 1.11.1.6, 1.11.1.21 | XP_007704513.1 or XP_007697448.1 | -
hydrogen-peroxide:hydrogen-peroxide oxidoreductase (1.11.1.6|1.11.1.21) | 2 hydrogen peroxide => 2 water + dioxygen | peroxisome | 1.11.1.6, 1.11.1.21 | XP_007704513.1 or XP_007697448.1 | -
formate:NAD+ oxidoreductase (1.2.1.2|1.17.1.9) | formate + NAD(1-) => carbon dioxide + NADH(2-) | mitochondrion | 1.2.1.2, 1.17.1.9 | XP_007705020.1 | -
glycine cleavage system (1.4.4.2|1.8.1.4|2.1.2.10) | glycine zwitterion + NAD(1-) + (6S)-5,6,7,8-tetrahydrofolate <=> carbon dioxide + (6R)-5,10-methylenetetrahydrofolate(2-) + NADH(2-) + ammonium | cytosol | 1.4.4.2, 1.8.1.4, 2.1.2.10 | XP_007702701.1 | -